A KEGG organism pathway
Organism: Flagellimonas ulvae (Prokaryotes > Bacteria > Bacteroidota > Flagellimonas)
Derived from the reference map by orthology, which does not show that the pathway is active here.
Only part of this genome's gene assignments is listed here.

Reactions
  L-Aspartate => beta-Alanine. L-Aspartate <=> beta-Alanine + CO2 (R00489, EC 4.1.1.11). Catalysed by aspartate 1-decarboxylase: panD (ACOKFD_10880).

This pathway is beta-Alanine metabolism - Flagellimonas ulvae.
KEGG pathway fue00410
Class: Metabolism > Metabolism of other amino acids
